Glycine biosynthesis in Granulicella rosea

Class: Amino-acid biosynthesis. Proteins placed by automatic annotation (unreviewed entries).

Sub-pathway: glycine from L-serine
Step 1 of 1: glycine hydroxymethyltransferase (EC 2.1.2.1). Genes: glyA (SAMN05421770_101525, A0A239DKN2)
  (6R)-5,10-methylene-5,6,7,8-tetrahydrofolate + glycine + H2O = (6S)-5,6,7,8-tetrahydrofolate + L-serine [RHEA:15481]
